Organism: Haloferula luteola. Proteins placed by automatic annotation (unreviewed entries).

Sub-pathway: UDP from UMP (UMPK route)
Step 1 of 1: UMP kinase (EC 2.7.4.22). Genes: pyrH (HNR46_002858, A0A840VFL8)
  UMP + ATP = UDP + ADP [RHEA:24400]

Sub-pathway: CTP from UDP
Step 2 of 2: CTP synthase (glutamine hydrolyzing) (EC 6.3.4.2). Genes: pyrG (HNR46_001418, A0A840V6D5)
  UTP + L-glutamine + ATP + H2O = CTP + L-glutamate + ADP + phosphate + 2 H(+) [RHEA:26426]
  UTP + NH4(+) + ATP = CTP + ADP + phosphate + 2 H(+) [RHEA:16597]
  L-glutamine + H2O = L-glutamate + NH4(+) [RHEA:15889]

Pathway: CTP biosynthesis via de novo pathway (pyrimidine metabolism) in Haloferula luteola.
